One subsystem of EMBL GEMs Carnobacterium iners LMG26642, a genome-scale metabolic model of Carnobacterium iners LMG26642: 6 reactions and 1 gene.
The model file names no subsystems; reactions are grouped by the subsystem or pathway that their identifiers have in BiGG, VMH, KEGG or MetaCyc, so a group may be only a fragment of its pathway.

reaction | equation | compartment | EC | gene rule | PMID
Adenosine transport via diffusion (extracellular to periplasm) | Adenosine [extracellular space] <-> Adenosine [periplasm] | several | - | - | -
Butanol transport via diffusion (extracellular to periplasm) | Butanol [extracellular space] <-> Butanol [periplasm] | several | - | - | -
Catechol transport via diffusion  extracellular to periplasm | Catechol [extracellular space] <-> Catechol [periplasm] | several | - | - | -
Guanine transport via diffusion (extracellular to periplasm) | Guanine [extracellular space] <-> Guanine [periplasm] | several | - | - | -
4-hydroxyphenylacetate transport via diffusion (extracellular to periplasm) | 4-Hydroxyphenylacetate [extracellular space] <-> 4-Hydroxyphenylacetate [periplasm] | several | - | WP_085559687.1 | -
Salmochelin S4 Fe III transport via ton system extracellular | H+ [periplasm] + Salmochelin-S4-Fe-III [extracellular space] -> H+ [cytosol] + Salmochelin-S4-Fe-III [periplasm] | several | - | - | -

Subsystem: Transport, Outer Membrane